Fatty acid biosynthesis in Arthrobacter crusticola

Class: Lipid metabolism. Proteins placed by automatic annotation (unreviewed entries).

Member: beta-ketoacyl-[acyl-carrier-protein] synthase III (EC 2.3.1.180). Genes: fabH (E2F48_01205, A0A4R5U2A5)
  malonyl-[ACP] + acetyl-CoA + H(+) = 3-oxobutanoyl-[ACP] + CO2 + CoA [RHEA:12080]
Member: beta-ketoacyl-[acyl-carrier-protein] synthase I (EC 2.3.1.41); beta-ketoacyl-[acyl-carrier-protein] synthase II (EC 2.3.1.179). Genes: fabF (E2F48_01195, A0A4R5U2H2)
  a fatty acyl-[ACP] + malonyl-[ACP] + H(+) = a 3-oxoacyl-[ACP] + holo-[ACP] + CO2 [RHEA:22836]
  (9Z)-hexadecenoyl-[ACP] + malonyl-[ACP] + H(+) = 3-oxo-(11Z)-octadecenoyl-[ACP] + holo-[ACP] + CO2 [RHEA:55040]
Other members. Genes: E2F48_04925 (A0A4R5TZ42), acpP (E2F48_01200, A0A4R5U2A1)
